DTDP-L-rhamnose biosynthesis in Edaphosphingomonas laterariae

Class: Carbohydrate biosynthesis. Proteins placed by automatic annotation (unreviewed entries).

Member: dTDP-4-dehydrorhamnose 3,5-epimerase (EC 5.1.3.13). Genes: SAMN06295912_1604 (A0A239KT05)
  dTDP-4-dehydro-6-deoxy-alpha-D-glucose = dTDP-4-dehydro-beta-L-rhamnose [RHEA:16969]
Member: dTDP-4-dehydrorhamnose reductase (EC 1.1.1.133). Genes: SAMN06295912_1602 (A0A239KTS7)
  dTDP-beta-L-rhamnose + NADP(+) = dTDP-4-dehydro-beta-L-rhamnose + NADPH + H(+) [RHEA:21796]
